Protein lipoylation via exogenous pathway in Jimgerdemannia flammicorona

Class: Protein modification. Proteins placed by automatic annotation (unreviewed entries).

Sub-pathway: protein N(6)-(lipoyl)lysine from lipoate
Step 1 of 2: lipoate--protein ligase (EC 6.3.1.20). Genes: BC938DRAFT_479449 (A0A433QKT5)
  L-lysyl-[lipoyl-carrier protein] + (R)-lipoate + ATP = N(6)-[(R)-lipoyl]-L-lysyl-[lipoyl-carrier protein] + AMP + diphosphate + H(+) [RHEA:49288]

Not placed at a step:
Other members. Genes: BC936DRAFT_144859 (A0A433DBG6)
